Organism: Zea mays CML228
Source: MaizeGDB_E2P2_CML228 E2P2 pathway table (computationally predicted pathway/genome database)

Reaction steps:
1. β-D-fructofuranose 1,6-bisphosphate => hamamelose-2^1,5-bisphosphate
   no enzyme is linked to this step in the database
2. hamamelose-2^1,5-bisphosphate + 2 H2O => hamamelose + 2 phosphate
   no enzyme is linked to this step in the database
3. hamamelose => 2-carboxy-D-arabinitol
   no enzyme is linked to this step in the database
4. H2O + 2-carboxy-D-arabinitol 1-phosphate => phosphate + 2-carboxy-D-arabinitol (EC 3.1.3.63)
   enzyme: 2-carboxy-D-arabinitol-1-phosphatase, encoded by Zm00022ab199570

Genes (1): Zm00022ab199570

This is the pathway CA1P biosynthesis

Identifier: PWYQT-4433
Synonyms: 2-carboxy-D-arabinitol 1-phosphate biosynthesis
Pathway class: Sugar Derivative Biosynthesis

Summary (from the reference record of this pathway):
General Information: 2-carboxy-D-arabinitol 1-phosphate (CA1P) limits photosynthetic CO2 assimilation at low light because it is a potent, naturally occurring inhibitor of Rubisco (ribulose-1,5-bisphosphate carboxylase/oxygenase; see Calvin-Benson-Bassham cycle). Indeed, Rubisco is only active when an essential lysine residue within the large subunit is carbamylated with CO2 followed by coordination of Mg2+ to form a ternary complex at the catalytic site [PMID 11848907]. CA1P is a naturally occurring analogue of the transition-state of the carboxylase reaction. Its tight binding to the active site of carbamylated Rubisco inhibits the enzyme's catalytic activity [PMID 16593807]. CA1P is important in the diurnal regulation of photosynthesis, particularly during periods of low irradiance or darkness. On transition from dark to light, Rubisco activase promotes the release of CA1P from the catalytic site of Rubisco, and free CA1P is rendered noninhibitory by the action of a light-activated CA1P-phosphatase. CA1P has been shown to be synthesized in a variety of plant species including Arabidopsis thaliana [PMID 16668153] but its biosynthetic pathway has only been determined by radiotracer experiments [PMID 16669073, 11917127] and no enzymes of this biosynthetic process have been characterized.
